# Purine metabolism - Promethearchaeum syntrophicum
KEGG pathway psyt00230
Organism: Promethearchaeum syntrophicum (Prokaryotes > Archaea > Promethearchaeota > Promethearchaeum)
Derived from the reference map by orthology, which does not show that the pathway is active here.
Class: Metabolism > Nucleotide metabolism

## De novo purine biosynthesis, PRPP + glutamine => IMP (module M00048, partly present)
1. 5-Phospho-alpha-D-ribose 1-diphosphate + L-Glutamine => 5-Phosphoribosylamine. 5-Phosphoribosylamine + Diphosphate + L-Glutamate <=> L-Glutamine + 5-Phospho-alpha-D-ribose 1-diphosphate + H2O (R01072, EC 2.4.2.14). Catalysed by amidophosphoribosyltransferase: DSAG12_03249, glmS_3 (DSAG12_02195).
2. 5-Phosphoribosylamine => 5'-Phosphoribosylglycinamide. ATP + 5-Phosphoribosylamine + Glycine <=> ADP + Orthophosphate + 5'-Phosphoribosylglycinamide (R04144, EC 6.3.4.13). Catalysed by phosphoribosylamine---glycine ligase: purD (DSAG12_02294).
3. 5'-Phosphoribosylglycinamide => 5'-Phosphoribosyl-N-formylglycinamide. Reaction R04325 or R06974. No gene is listed for this step.
4. 5'-Phosphoribosyl-N-formylglycinamide => 2-(Formamido)-N1-(5'-phosphoribosyl)acetamidine. ATP + 5'-Phosphoribosyl-N-formylglycinamide + L-Glutamine + H2O <=> ADP + Orthophosphate + 2-(Formamido)-N1-(5'-phosphoribosyl)acetamidine + L-Glutamate (R04463, EC 6.3.5.3). Catalysed by phosphoribosylformylglycinamidine synthase subunit PurQ / glutaminase: DSAG12_02196; phosphoribosylformylglycinamidine synthase subunit PurSL: DSAG12_02197.
5. 2-(Formamido)-N1-(5'-phosphoribosyl)acetamidine => Aminoimidazole ribotide. ATP + 2-(Formamido)-N1-(5'-phosphoribosyl)acetamidine <=> ADP + Orthophosphate + Aminoimidazole ribotide (R04208, EC 6.3.3.1). Catalysed by phosphoribosylformylglycinamidine cyclo-ligase: DSAG12_01544.
6. Aminoimidazole ribotide => 5-Carboxyamino-1-(5-phospho-D-ribosyl)imidazole. Reaction R07404. No gene is listed for this step.
7. 5-Carboxyamino-1-(5-phospho-D-ribosyl)imidazole <=> 1-(5-Phospho-D-ribosyl)-5-amino-4-imidazolecarboxylate (R07405, EC 5.4.99.18). Catalysed by 5-(carboxyamino)imidazole ribonucleotide mutase: purE_1 (DSAG12_01253).
8. 1-(5-Phospho-D-ribosyl)-5-amino-4-imidazolecarboxylate <=> 1-(5'-Phosphoribosyl)-5-amino-4-(N-succinocarboxamide)-imidazole. ATP + 1-(5-Phospho-D-ribosyl)-5-amino-4-imidazolecarboxylate + L-Aspartate <=> ADP + Orthophosphate + 1-(5'-Phosphoribosyl)-5-amino-4-(N-succinocarboxamide)-imidazole (R04591, EC 6.3.2.6). Catalysed by phosphoribosylaminoimidazole-succinocarboxamide synthase: purC (DSAG12_02199).
9. 1-(5'-Phosphoribosyl)-5-amino-4-(N-succinocarboxamide)-imidazole <=> 1-(5'-Phosphoribosyl)-5-amino-4-imidazolecarboxamide. 1-(5'-Phosphoribosyl)-5-amino-4-(N-succinocarboxamide)-imidazole <=> Fumarate + 1-(5'-Phosphoribosyl)-5-amino-4-imidazolecarboxamide (R04559, EC 4.3.2.2). Catalysed by adenylosuccinate lyase: purB (DSAG12_01545).
10. 1-(5'-Phosphoribosyl)-5-amino-4-imidazolecarboxamide => 1-(5'-Phosphoribosyl)-5-formamido-4-imidazolecarboxamide. 10-Formyltetrahydrofolate + 1-(5'-Phosphoribosyl)-5-amino-4-imidazolecarboxamide <=> Tetrahydrofolate + 1-(5'-Phosphoribosyl)-5-formamido-4-imidazolecarboxamide (R04560, EC 2.1.2.3). Catalysed by phosphoribosylaminoimidazolecarboxamide formyltransferase / IMP cyclohydrolase: purH (DSAG12_03659).
11. 1-(5'-Phosphoribosyl)-5-formamido-4-imidazolecarboxamide <=> IMP. IMP + H2O <=> 1-(5'-Phosphoribosyl)-5-formamido-4-imidazolecarboxamide (R01127, EC 3.5.4.10). Catalysed by phosphoribosylaminoimidazolecarboxamide formyltransferase / IMP cyclohydrolase: purH.

## Adenine ribonucleotide biosynthesis, IMP => ADP,ATP (module M00049, partly present)
1. IMP => N6-(1,2-Dicarboxyethyl)-AMP. GTP + IMP + L-Aspartate <=> GDP + Orthophosphate + N6-(1,2-Dicarboxyethyl)-AMP (R01135, EC 6.3.4.4). Catalysed by adenylosuccinate synthase: purA (DSAG12_02919).
2. N6-(1,2-Dicarboxyethyl)-AMP => AMP. N6-(1,2-Dicarboxyethyl)-AMP <=> Fumarate + AMP (R01083, EC 4.3.2.2). Catalysed by adenylosuccinate lyase: purB.
3. AMP <=> ADP. ATP + AMP <=> 2 ADP (R00127, EC 2.7.4.3). Catalysed by adenylate kinase: adk (DSAG12_03669); adenylate kinase: DSAG12_00749.
4. ADP <=> ATP. Reaction R00331. No gene is listed for this step.

## Guanine ribonucleotide biosynthesis, IMP => GDP,GTP (module M00050, partly present)
1. IMP => Xanthosine 5'-phosphate. IMP + NAD+ + H2O <=> Xanthosine 5'-phosphate + NADH + H+ (R01130, EC 1.1.1.205). Catalysed by IMP dehydrogenase: guaB (DSAG12_03661).
2. Xanthosine 5'-phosphate => GMP. ATP + Xanthosine 5'-phosphate + Ammonia <=> AMP + Diphosphate + GMP (R01230, EC 6.3.5.2). Catalysed by GMP synthase (glutamine-hydrolysing): guaAB_1 (DSAG12_00267), guaAB_2 (DSAG12_01466). Alternatively: ATP + Xanthosine 5'-phosphate + L-Glutamine + H2O <=> AMP + Diphosphate + GMP + L-Glutamate (R01231, EC 6.3.5.2). Catalysed by GMP synthase (glutamine-hydrolysing): guaAB_1, guaAB_2.
3. GMP <=> GDP. Reaction R00332. No gene is listed for this step.
4. GDP <=> GTP. Reaction R00330. No gene is listed for this step.

## Further reactions
- D-Ribose 5-phosphate => 5-Phospho-alpha-D-ribose 1-diphosphate. ATP + D-Ribose 5-phosphate <=> AMP + 5-Phospho-alpha-D-ribose 1-diphosphate (R01049, EC 2.7.6.1). Catalysed by ribose-phosphate pyrophosphokinase: prs (DSAG12_01816).
- Adenine => Hypoxanthine. Adenine + H2O <=> Hypoxanthine + Ammonia (R01244, EC 3.5.4.2). Catalysed by adenine deaminase: ade (DSAG12_00735).
- Hypoxanthine => IMP. IMP + Diphosphate <=> Hypoxanthine + 5-Phospho-alpha-D-ribose 1-diphosphate (R01132, EC 2.4.2.8). Catalysed by hypoxanthine phosphoribosyltransferase: DSAG12_00733.
- dAMP <=> dADP. ATP + dAMP <=> ADP + dADP (R01547, EC 2.7.4.3). Catalysed by adenylate kinase: adk; adenylate kinase: DSAG12_00749.
- AMP => Adenine. AMP + Orthophosphate <=> Adenine + D-Ribose 1,5-bisphosphate (R10836, EC 2.4.2.57). Catalysed by AMP phosphorylase: DSAG12_02244.
- Adenosine <=> AMP. ATP + Adenosine <=> ADP + AMP (R00185, EC 2.7.1.20). Catalysed by adenosine kinase: DSAG12_01050.
- Xanthine => Xanthosine 5'-phosphate. Xanthosine 5'-phosphate + Diphosphate <=> Xanthine + 5-Phospho-alpha-D-ribose 1-diphosphate (R02142, EC 2.4.2.22, 2.4.2.8). Catalysed by hypoxanthine phosphoribosyltransferase: DSAG12_00733; xanthine phosphoribosyltransferase: DSAG12_00271.
- Carbamoyl phosphate => HCO3- + Ammonia. ATP + Ammonia + HCO3- <=> ADP + Carbamoyl phosphate + H2O (R00150, EC 2.7.2.2). Catalysed by carbamate kinase: cpkA (DSAG12_02327).
- ADP => P1,P4-Bis(5'-adenosyl)tetraphosphate. ADP + ATP <=> Orthophosphate + P1,P4-Bis(5'-adenosyl)tetraphosphate (R00126, EC 2.7.7.53). Catalysed by ATP adenylyltransferase: DSAG12_00966.
- ATP => 3',5'-Cyclic AMP. ATP <=> 3',5'-Cyclic AMP + Diphosphate (R00089, EC 4.6.1.1). Catalysed by adenylate cyclase, class 2: DSAG12_01279.
- ATP => dATP. dATP + Thioredoxin disulfide + H2O <=> ATP + Thioredoxin (R02014, EC 1.17.4.2). Catalysed by ribonucleoside-triphosphate reductase (thioredoxin): DSAG12_00884.
- ATP => dATP. ATP + Formate <=> dATP + CO2 + H2O (R11634, EC 1.1.98.6). Catalysed by ribonucleoside-triphosphate reductase (formate): DSAG12_03805.
- Guanine => GMP. GMP + Diphosphate <=> Guanine + 5-Phospho-alpha-D-ribose 1-diphosphate (R01229, EC 2.4.2.22, 2.4.2.8). Catalysed by hypoxanthine phosphoribosyltransferase: DSAG12_00733; xanthine phosphoribosyltransferase: DSAG12_00271.
- dGTP => dGMP. dGTP + H2O <=> dGMP + Diphosphate (R01855, EC 3.6.1.-). Catalysed by XTP/dITP diphosphohydrolase: DSAG12_02728.
- N6-Succino-2-amino-2'-deoxyadenylate => dZMP. N6-Succino-2-amino-2'-deoxyadenylate <=> dZMP + Fumarate (R12851, EC 4.3.2.2). Catalysed by adenylosuccinate lyase: purB.
- dGTP => Deoxyguanosine. dGTP + H2O <=> Deoxyguanosine + Triphosphate (R01856, EC 3.1.5.1). Catalysed by dGTPase: DSAG12_02842.
- GTP => 3',5'-Cyclic GMP. GTP <=> 3',5'-Cyclic GMP + Diphosphate (R00434, EC 4.6.1.1). Catalysed by adenylate cyclase, class 2: DSAG12_01279.
- GTP => dGTP. dGTP + Thioredoxin disulfide + H2O <=> GTP + Thioredoxin (R02020, EC 1.17.4.2). Catalysed by ribonucleoside-triphosphate reductase (thioredoxin): DSAG12_00884.
- GTP => dGTP. GTP + Formate <=> dGTP + CO2 + H2O (R11633, EC 1.1.98.6). Catalysed by ribonucleoside-triphosphate reductase (formate): DSAG12_03805.
- ITP => IMP. ITP + H2O <=> IMP + Diphosphate (R00720, EC 3.6.1.66). Catalysed by XTP/dITP diphosphohydrolase: DSAG12_02728.
- ADP-ribose => D-Ribose 5-phosphate. ADP-ribose + H2O <=> AMP + D-Ribose 5-phosphate (R01054, EC 3.6.1.13, 3.6.1.-). Catalysed by ADP-ribose diphosphatase: DSAG12_00974.
- alpha-D-Ribose 1-phosphate <=> D-Ribose 5-phosphate (R01057, EC 5.4.2.2). Catalysed by phosphomannomutase / phosphoglucomutase: glmM_2 (DSAG12_02300).
- XTP => Xanthosine 5'-phosphate. XTP + H2O <=> Xanthosine 5'-phosphate + Diphosphate (R02720, EC 3.6.1.66). Catalysed by XTP/dITP diphosphohydrolase: DSAG12_02728.
- dITP => 2'-Deoxyinosine 5'-phosphate. dITP + H2O <=> 2'-Deoxyinosine 5'-phosphate + Diphosphate (R03531, EC 3.6.1.66). Catalysed by XTP/dITP diphosphohydrolase: DSAG12_02728.
- Adenylyl sulfate => P1,P4-Bis(5'-adenosyl)tetraphosphate. Adenylyl sulfate + ATP <=> Sulfate + P1,P4-Bis(5'-adenosyl)tetraphosphate (R01618, EC 2.7.7.53). Catalysed by ATP adenylyltransferase: DSAG12_00966.

## Modules complete in this genome
- PRPP biosynthesis, ribose-5P => PRPP (M00005)
- Pentose bisphosphate pathway (nucleoside degradation), archaea, nucleoside/NMP => 3-PGA/glycerone phosphate (M00968)
